Wybutosine-tRNA(Phe) biosynthesis in Daphnia galeata

Class: tRNA modification. Proteins placed by automatic annotation (unreviewed entries).

Member: tRNA 4-demethylwyosine synthase (AdoMet-dependent) (EC 4.1.3.44). Genes: DGAL_LOCUS2898 (A0A8J2RDQ6)
  N(1)-methylguanosine(37) in tRNA(Phe) + pyruvate + S-adenosyl-L-methionine = 4-demethylwyosine(37) in tRNA(Phe) + 5'-deoxyadenosine + L-methionine + CO2 + H2O [RHEA:36347]
Member: tRNA(Phe) 7-[(3-amino-3-carboxypropyl)-4-demethylwyosine(37)-N(4)]-methyltransferase (EC 2.1.1.282). Genes: DGAL_LOCUS138 (A0A8J2RKY9)
  4-demethyl-7-[(3S)-3-amino-3-carboxypropyl]wyosine(37) in tRNA(Phe) + S-adenosyl-L-methionine = 7-[(3S)-3-amino-3-carboxypropyl]wyosine(37) in tRNA(Phe) + S-adenosyl-L-homocysteine + H(+) [RHEA:36635]
Member: tRNA(Phe) {7-[3-amino-3-(methoxycarbonyl)propyl]wyosine(37)-N}-methoxycarbonyltransferase (EC 2.3.1.231); tRNA(Phe) [7-(3-amino-3-carboxypropyl)wyosine(37)-O]-methyltransferase (EC 2.1.1.290). Genes: DGAL_LOCUS10655 (A0A8J2RWR3)
  7-[(3S)-(3-amino-3-methoxycarbonyl)propyl]wyosine(37) in tRNA(Phe) + S-adenosyl-L-methionine + CO2 = wybutosine(37) in tRNA(Phe) + S-adenosyl-L-homocysteine + 2 H(+) [RHEA:37119]
  7-[(3S)-3-amino-3-carboxypropyl]wyosine(37) in tRNA(Phe) + S-adenosyl-L-methionine = 7-[(3S)-(3-amino-3-methoxycarbonyl)propyl]wyosine(37) in tRNA(Phe) + S-adenosyl-L-homocysteine [RHEA:36903]
